Nitrogen metabolism in unclassified Oscillibacter (metagenomic species pangenome msp_1282)
Subsystem of Gut microbiome atlas model msp_1282, a genome-scale metabolic model of unclassified Oscillibacter (metagenomic species pangenome msp_1282). It holds 3 reactions.
The model file names no subsystems; reactions are grouped by the subsystem or pathway that their identifiers have in BiGG, VMH, KEGG or MetaCyc, so a group may be only a fragment of its pathway.

1. Carbonic acid hydro-lyase (rxn00102), EC 4.2.1.1
   H+ + H2CO3 <=> H2O + CO2  (cytosol)

2. Ammonia:(acceptor) oxidoreductase (rxn00109), EC 1.7.1.10, 1.7.99.1
   NADH + 2 H+ + Hydroxylamine => H2O + NAD + NH3  (cytosol)

3. ATP:carbamate phosphotransferase (rxn01016), EC 2.7.2.2
   ADP + Carbamoylphosphate => ATP + H+ + Carbamate  (cytosol)